EMBL GEMs Magnetofaba australis IT 1: Lysine metabolism
Organism: Magnetofaba australis IT 1
6 reactions and 3 genes.
The model file names no subsystems; reactions are grouped by the subsystem or pathway that their identifiers have in BiGG, VMH, KEGG or MetaCyc, so a group may be only a fragment of its pathway.

1. Lysine oxygenase, EC 1.13.12.2
   L-Lysine + O2 -> CO2 + H+ + H2O + 5-Aminopentanamide  (cytosol)

2. APENTAMAH, EC 3.5.1.30
   H2O + 5-Aminopentanamide -> 5-Aminopentanoate + Ammonia  (cytosol)

3. 5-aminopentanoate:2-oxoglutarate aminotransferase, EC 2.6.1.48
   2-Oxoglutarate + 5-Aminopentanoate <-> L-Glutamate + 5-Oxopentanoate  (cytosol)

4. Glutarate-semialdehyde:NAD+ oxidoreductase, EC 1.2.1.20
   H2O + NAD+ + 5-Oxopentanoate -> 2 H+ + NADH + Glutarate  (cytosol)
   Genes: WP_085441519.1 or WP_085444970.1

5. Glutaryl-CoA synthetase, EC 6.2.1.6
   ATP + CoA + Glutarate -> ADP + Phosphate + Glutaryl-CoA  (cytosol)
   Genes: WP_085440147.1

6. Glutaryl-CoA dehydrogenase (citosol), EC 1.3.99.7
   FAD + H+ + Glutaryl-CoA -> Crotonoyl-CoA + CO2 + FADH2  (cytosol)